Pathway: Monobactam biosynthesis - Niallia tiangongensis
KEGG pathway ntgc00261
Organism: Niallia tiangongensis (Prokaryotes > Bacteria > Bacilli > Niallia)
The steps and any description are KEGG's general ones. This genome's genes are matched to them by orthology.
Class: Metabolism > Biosynthesis of other secondary metabolites

Reactions:
  L-Aspartate => 4-Phospho-L-aspartate. ATP + L-Aspartate <=> ADP + 4-Phospho-L-aspartate (R00480, EC 2.7.2.4). Catalysed by aspartate kinase: AB3U99_03305, dapG (AB3U99_10165), AB3U99_16875.
  Sulfate => Adenylyl sulfate. ATP + Sulfate <=> Diphosphate + Adenylyl sulfate (R00529, EC 2.7.7.4). Catalysed by sulfate adenylyltransferase: sat (AB3U99_01580).
  Pyruvate + L-Aspartate 4-semialdehyde => (2S,4S)-4-Hydroxy-2,3,4,5-tetrahydrodipicolinate. L-Aspartate 4-semialdehyde + Pyruvate <=> (2S,4S)-4-Hydroxy-2,3,4,5-tetrahydrodipicolinate + H2O (R10147, EC 4.3.3.7). Catalysed by 4-hydroxy-tetrahydrodipicolinate synthase: dapA (AB3U99_10170).
  (2S,4S)-4-Hydroxy-2,3,4,5-tetrahydrodipicolinate => 2,3,4,5-Tetrahydrodipicolinate. 2,3,4,5-Tetrahydrodipicolinate + NAD+ + H2O <=> (2S,4S)-4-Hydroxy-2,3,4,5-tetrahydrodipicolinate + NADH + H+ (R04198, EC 1.17.1.8). Catalysed by 4-hydroxy-tetrahydrodipicolinate reductase: dapB (AB3U99_14425).
  (2S,4S)-4-Hydroxy-2,3,4,5-tetrahydrodipicolinate => 2,3,4,5-Tetrahydrodipicolinate. 2,3,4,5-Tetrahydrodipicolinate + NADP+ + H2O <=> (2S,4S)-4-Hydroxy-2,3,4,5-tetrahydrodipicolinate + NADPH + H+ (R04199, EC 1.17.1.8). Catalysed by 4-hydroxy-tetrahydrodipicolinate reductase: dapB.

Other genes on the map:
  AB3U99_10160: aspartate-semialdehyde dehydrogenase [K00133; EC 1.2.1.11]
